One subsystem of EMBL GEMs Marmoricola aequoreus NRRL B 24464, a genome-scale metabolic model of Marmoricola aequoreus NRRL B 24464: 16 reactions and 17 genes.
The model file names no subsystems; reactions are grouped by the subsystem or pathway that their identifiers have in BiGG, VMH, KEGG or MetaCyc, so a group may be only a fragment of its pathway.

- Acetyl-CoA + L-Homoserine <-> CoA + O Acetyl L homoserine in the cytosol. Homoserine O trans acetylase (EC 2.3.1.31), encoded by WP_030483457.1 or WP_030484372.1.
- Hydrogen sulfide + O Acetyl L homoserine -> Acetate + H+ + L-Homocysteine in the cytosol. O acetylhomoserine  thiol  lyase (EC 2.5.1.49), encoded by WP_030483457.1.
- S-Adenosyl-L-homocysteine + H2O <-> Adenosine + L-Homocysteine in the cytosol. Adenosylhomocysteinase (EC 3.3.1.1), encoded by WP_030484965.1.
- L-Homocysteine + L-Serine -> L-Cystathionine + H2O in the cytosol. Cystathionine beta synthase (EC 4.2.1.22), encoded by WP_030482881.1.
- L-Cystathionine + H2O -> L-Homocysteine + Ammonium + Pyruvate in the cytosol. Cystathionine b-lyase (EC 4.4.1.8), encoded by WP_030485590.1.
- S-Adenosyl-L-methionine + L-Homocysteine -> S-Adenosyl-L-homocysteine + H+ + L-Methionine in the cytosol. Homocysteine S-methyltransferase (EC 2.1.1.10), encoded by WP_030483152.1 or WP_084596852.1.
- ATP + H2O + L-Methionine -> S-Adenosyl-L-methionine + Phosphate + Diphosphate in the cytosol. Methionine adenosyltransferase (EC 2.5.1.6), encoded by WP_030485907.1.
- Hydrogen peroxide + L-Methionine -> H2O + L-Methionine Sulfoxide in the cytosol. Methionine oxidation (spontaneous), spontaneous (no gene).
- L-Methionine Sulfoxide + Reduced thioredoxin -> H2O + L-Methionine + Oxidized thioredoxin in the cytosol. L-methionine-S-oxide reductase (EC 1.8.4.14), encoded by (WP_030483147.1 and WP_051706101.1) or (WP_030483649.1 and WP_051706101.1) or (WP_051706101.1 and WP_051706167.1).
- Hydrogen peroxide + L-Methionine -> H2O + L-methionine-R-sulfoxide in the cytosol. Methionine oxidation 2 (spontaneous), spontaneous (no gene).
- L-methionine-R-sulfoxide + Reduced thioredoxin -> H2O + L-Methionine + Oxidized thioredoxin in the cytosol. L-methionine-R-sulfoxide reductase (EC 1.8.4.14), encoded by WP_030484098.1.
- 5-Methyltetrahydrofolate + L-Homocysteine -> H+ + L-Methionine + 5,6,7,8-Tetrahydrofolate in the cytosol. Methionine synthase (EC 2.1.1.13), encoded by WP_030482936.1 or WP_051706224.1 or WP_051706543.1 or WP_084596613.1.
- 5-Methyltetrahydrofolate + L-Homocysteine -> L-Methionine + 5,6,7,8-Tetrahydrofolate in the cytosol. METS (EC 2.1.1.13), encoded by WP_051706543.1.
- L-Homoserine + Succinyl-CoA -> CoA + O-Succinyl-L-homoserine in the cytosol. Homoserine O-succinyltransferase (EC 2.3.1.46), no gene assigned.
- L-Cysteine + O-Succinyl-L-homoserine -> L-Cystathionine + H+ + Succinate in the cytosol. O-succinylhomoserine lyase (L-cysteine) (EC 2.5.1.48), encoded by WP_030483457.1.
- Hydrogen sulfide + O-Succinyl-L-homoserine -> H+ + L-Homocysteine + Succinate in the cytosol. O-succinylhomoserine lyase (H2S) (EC 2.5.1.48), encoded by WP_030483457.1.

Genes: WP_030484965.1, WP_030483457.1, WP_030485590.1, WP_030482881.1, WP_030483152.1, WP_084596852.1, WP_030484372.1, WP_030485907.1, WP_030482936.1, WP_051706224.1, WP_051706543.1, WP_084596613.1, WP_030483147.1, WP_051706101.1, WP_030483649.1, WP_051706167.1, WP_030484098.1

Subsystem: Methionine Metabolism